Organism: Beta vulgaris
Source: MapMan bin assignment (PLAZA 5.0)

Genes assigned to this bin (1):
- EL10Ac1g01277

MapMan bin: RNA processing > RNA surveillance > exosome complex > associated co-factor activities > Nuclear Exosome Targeting (NEXT) activation complex > component RBM7
Identifier: 16.4.1.2.3.2
Parent bin: RNA processing > RNA surveillance > exosome complex > associated co-factor activities > Nuclear Exosome Targeting (NEXT) activation complex
